Organism: Microcella alkaliphila. Proteins placed by automatic annotation (unreviewed entries).

Member: ribonucleoside-diphosphate reductase (EC 1.17.4.1). Genes: EV140_0755 (A0A4Q7TN15), EV140_0756 (A0A4Q7TPJ7)
  a 2'-deoxyribonucleoside 5'-diphosphate + [thioredoxin]-disulfide + H2O = a ribonucleoside 5'-diphosphate + [thioredoxin]-dithiol [RHEA:23252]

Pathway: DNA replication (genetic information processing) in Microcella alkaliphila.
